Organism: Rattus norvegicus (translated from human by orthology)
Evidence: text mining, prediction, high-throughput screens or automatic expansion of pathway diagrams; not curated as such by hand

Text-mined or predicted regulation:
1. A6HB98 induces transcription of [this gene product] [ExTRI, GEREDB; PMID 19358281]
2. E2f4 regulates transcription of [this gene product] [HTRIdb, PAZAR, DoRothEA confidence D; PMID 17531812]
3. Sox9 (Transcription factor SOX-9) induces transcription of [this gene product] [GEREDB, ReMap, DoRothEA confidence D; PMID 16700629]
4. Transcription factors without a cited paper, each regulates transcription of [this gene product]: A0A8I5ZMQ8, Ets1, Fos, Foxa1, Foxp1, Gata3, Hnf4a, Prdm14, Tfap2c [PAZAR, DoRothEA confidence D]; A6HL66, Egr1, Kmt2a, Snai2 [ReMap, DoRothEA confidence D]

Target: Fgf9
Identifier: P36364
Protein name: Fibroblast growth factor 9